EMBL GEMs Salinicoccus qingdaonensis CGMCC 1 8895: Glutamate metabolism
Organism: Salinicoccus qingdaonensis CGMCC 1 8895
3 reactions and 5 genes.
The model file names no subsystems; reactions are grouped by the subsystem or pathway that their identifiers have in BiGG, VMH, KEGG or MetaCyc, so a group may be only a fragment of its pathway.

- ATP + L-Glutamate + Ammonium → ADP + L-Glutamine + H+ + Phosphate in the cytosol. Glutamine synthetase (EC 6.3.1.2), encoded by WP_092984363.1 or WP_092984499.1.
- 2-Oxoglutarate + L-Glutamine + H+ + Nicotinamide adenine dinucleotide - reduced → 2 L-Glutamate + Nicotinamide adenine dinucleotide in the cytosol. Glutamate synthase  NADH2 (EC 1.4.1.14), encoded by WP_092987283.1 and WP_092987284.1.
- L-Glutamate + H2O + Nicotinamide adenine dinucleotide → 2-Oxoglutarate + H+ + Nicotinamide adenine dinucleotide - reduced + Ammonium in the cytosol. Glutamate dehydrogenase  NAD (EC 1.4.1.4), encoded by WP_092985830.1.